Organism: Cucumis sativus L.
Source: MapMan bin assignment (PLAZA 5.0)

Genes assigned to this bin (1):
- CsaV3_4G023310

MapMan bin: Protein homeostasis > ubiquitin-proteasome system > ubiquitin-fold protein conjugation > Cullin-based ubiquitylation complexes > CUL4-DDB1 E3 ubiquitin ligase complexes > COP10-DET1 module > E2 conjugating enzyme variant component COP10
Identifier: 19.2.2.8.3.3.1
Parent bin: Protein homeostasis > ubiquitin-proteasome system > ubiquitin-fold protein conjugation > Cullin-based ubiquitylation complexes > CUL4-DDB1 E3 ubiquitin ligase complexes > COP10-DET1 module
